Pavir.9NG141800 targets (part 7 of 12)
Panicum virgatum, PlantRegMap

Genes with the motif in their promoter, continued:
Pavir.7NG026200, Pavir.9KG106300, Pavir.9NG246700, Pavir.2NG503400, Pavir.9KG091800, Pavir.1NG337600, Pavir.J072300, Pavir.1KG009000, Pavir.4NG040600, Pavir.9KG140700, Pavir.1NG340100, Pavir.1NG515300, Pavir.9KG184700, Pavir.9NG743900, Pavir.4KG240600, Pavir.8NG164300, Pavir.7NG417500, Pavir.9NG286800, Pavir.9NG701800, Pavir.2KG487200, Pavir.J242600, Pavir.1NG155100, Pavir.J170200, Pavir.4KG244700, Pavir.3KG361800,
Pavir.6NG189800, Pavir.3KG053200, Pavir.2NG220600, Pavir.5KG344100, Pavir.2KG578400, Pavir.5KG595600, Pavir.7KG260400, Pavir.9NG855300, Pavir.3KG194300, Pavir.1KG223500, Pavir.9NG653800, Pavir.9KG435900, Pavir.5NG168500, Pavir.1NG283200, Pavir.9KG214600, Pavir.5NG504600, Pavir.2KG474200, Pavir.1NG228000, Pavir.5NG181000, Pavir.4NG267500, Pavir.3KG265200, Pavir.3KG244900, Pavir.5KG111900, Pavir.7NG096000, Pavir.5KG744400,
Pavir.2NG394500, Pavir.5NG540500, Pavir.7NG125200, Pavir.9NG776700, Pavir.4NG214500, Pavir.9NG644000, Pavir.6NG198200, Pavir.6KG319200, Pavir.3NG161100, Pavir.8NG143700, Pavir.3NG219200, Pavir.2NG371500, Pavir.5KG625200, Pavir.3NG066700, Pavir.3NG124600, Pavir.2NG093400, Pavir.5NG220000, Pavir.9KG023800, Pavir.6NG048500, Pavir.3NG173600, Pavir.8KG190600, Pavir.6NG311300, Pavir.8NG332800, Pavir.1NG085500, Pavir.6KG409200,
Pavir.3KG176200, Pavir.2NG222000, Pavir.6NG342900, Pavir.7NG069300, Pavir.7KG049200, Pavir.6NG346600, Pavir.8NG095400, Pavir.J041600, Pavir.3KG051300, Pavir.6KG348700, Pavir.5NG434700, Pavir.5KG265700, Pavir.4KG069800, Pavir.5KG104100, Pavir.6KG172900, Pavir.5KG091300, Pavir.2KG259900, Pavir.2KG178200, Pavir.6KG369800, Pavir.4KG397300, Pavir.4NG320200, Pavir.1KG293700, Pavir.3KG214600, Pavir.9KG608400, Pavir.4KG369400,
Pavir.7KG178600, Pavir.7NG138800, Pavir.9NG475700, Pavir.9NG675200, Pavir.5NG587600, Pavir.4KG084300, Pavir.6NG193100, Pavir.8NG333800, Pavir.2NG024600, Pavir.2KG526300, Pavir.8KG261800, Pavir.3KG421600, Pavir.1NG293200, Pavir.2NG553800, Pavir.2NG506000, Pavir.7KG410100, Pavir.9KG608900, Pavir.1KG014300, Pavir.1KG328500, Pavir.7NG211800, Pavir.6NG042400, Pavir.9NG850900, Pavir.2NG535800, Pavir.9KG177800, Pavir.9KG236600,
Pavir.6NG128600, Pavir.3KG385100, Pavir.7KG254600, Pavir.9KG208100, Pavir.J153200, Pavir.J115200, Pavir.8KG312000, Pavir.5KG585100, Pavir.6KG299400, Pavir.7KG172200, Pavir.1NG277400, Pavir.9NG574100, Pavir.2NG608100, Pavir.3KG342700, Pavir.5KG429000, Pavir.4NG217900, Pavir.5KG284100, Pavir.1KG533600, Pavir.6KG249500, Pavir.6NG042500, Pavir.1NG161800, Pavir.J385500, Pavir.1NG323100, Pavir.1NG240400, Pavir.9NG696100,
Pavir.9NG653100, Pavir.8NG245700, Pavir.2NG246400, Pavir.9KG512000, Pavir.7KG157100, Pavir.7KG337800, Pavir.7NG430900, Pavir.3KG222500, Pavir.2NG485500, Pavir.4KG313200, Pavir.1KG094300, Pavir.9KG485400, Pavir.5KG500700, Pavir.5NG341000, Pavir.9KG261200, Pavir.2KG559100, Pavir.5NG366000, Pavir.2NG593500, Pavir.7KG088400, Pavir.5NG245900, Pavir.7NG082100, Pavir.3NG184200, Pavir.9NG146700, Pavir.3KG042000, Pavir.5KG312200,
Pavir.3NG305200, Pavir.J781400, Pavir.1KG407900, Pavir.8KG247000, Pavir.7NG277100, Pavir.5NG251800, Pavir.2KG330200, Pavir.8KG041400, Pavir.J462200, Pavir.J355300, Pavir.9NG469000, Pavir.2NG023200, Pavir.2NG224200, Pavir.1KG400800, Pavir.9NG525800, Pavir.J764900, Pavir.7NG035700, Pavir.1KG481700, Pavir.9KG041600, Pavir.7KG422400, Pavir.9NG176900, Pavir.6KG235200, Pavir.3KG486200, Pavir.4NG215400, Pavir.4KG164800,
Pavir.2NG337700, Pavir.1KG342800, Pavir.9NG060900, Pavir.J662100, Pavir.9KG169800, Pavir.4KG186600, Pavir.1KG005900, Pavir.7NG189800, Pavir.1KG366300, Pavir.5NG036100, Pavir.3KG260100, Pavir.J045600, Pavir.7NG400900, Pavir.1NG500600, Pavir.1NG388100, Pavir.5KG463600, Pavir.J717700, Pavir.4NG162400, Pavir.4KG083000, Pavir.3NG081200, Pavir.3NG169800, Pavir.6NG154500, Pavir.6KG163900, Pavir.1KG451100, Pavir.8KG094900,
Pavir.1NG123700, Pavir.9NG780100, Pavir.4KG273900, Pavir.5KG317200, Pavir.8NG094600, Pavir.5KG461600, Pavir.9KG216600, Pavir.2KG173100, Pavir.5NG539000, Pavir.5KG758200, Pavir.2NG197900, Pavir.1NG235000, Pavir.1KG275500, Pavir.9NG261100, Pavir.4KG109900, Pavir.4KG137800, Pavir.2KG406700, Pavir.6NG293300, Pavir.9NG477700, Pavir.5NG554100, Pavir.2NG165800, Pavir.3KG049400, Pavir.J056700, Pavir.5KG473000, Pavir.4NG082100,
Pavir.9NG509900, Pavir.2NG640100, Pavir.5NG236700, Pavir.8KG054000, Pavir.6KG299300, Pavir.2KG079900, Pavir.5NG154700, Pavir.7KG309300, Pavir.9NG004300, Pavir.5NG283200, Pavir.5NG123900, Pavir.1NG529800, Pavir.6NG229000, Pavir.5NG514700, Pavir.3KG391700, Pavir.3KG449300, Pavir.3KG110100, Pavir.3KG522900, Pavir.1NG038200, Pavir.4KG158600, Pavir.J255500, Pavir.5KG751300, Pavir.6NG030500, Pavir.4NG174200, Pavir.8NG177000,
Pavir.5NG337600, Pavir.8NG271200, Pavir.1KG163100, Pavir.5KG325400, Pavir.9NG393400, Pavir.2NG476800, Pavir.9NG853100, Pavir.8NG289600, Pavir.9NG002100, Pavir.8NG117000, Pavir.1KG275800, Pavir.2KG051100, Pavir.8NG350400, Pavir.6NG097100, Pavir.J084800, Pavir.5NG647000, Pavir.5NG046400, Pavir.2NG621100, Pavir.7NG439100, Pavir.5KG586500, Pavir.9KG039400, Pavir.9KG101500, Pavir.2NG007400, Pavir.1KG534600, Pavir.4NG303600,
Pavir.7KG197400, Pavir.1NG121000, Pavir.J423500, Pavir.3NG225700, Pavir.4KG406300, Pavir.5KG076600, Pavir.3KG314700, Pavir.J045000, Pavir.1KG377800, Pavir.J644300, Pavir.3KG116800, Pavir.8KG299900, Pavir.9KG431800, Pavir.9KG468000, Pavir.2KG528400, Pavir.8KG147800, Pavir.8NG096300, Pavir.1KG256200, Pavir.9NG516200, Pavir.8KG390600, Pavir.1NG041800, Pavir.3KG472200, Pavir.9NG103300, Pavir.4KG132400, Pavir.4KG089500,
Pavir.2KG315800, Pavir.9KG064300, Pavir.5NG640200, Pavir.7NG415600, Pavir.1NG367800, Pavir.3NG257600, Pavir.J111100, Pavir.6NG170200, Pavir.1NG460300, Pavir.2KG550700, Pavir.5NG272500, Pavir.2NG006900, Pavir.3KG229800, Pavir.2NG422100, Pavir.2KG005800, Pavir.2KG542900, Pavir.9KG288000, Pavir.3NG063200, Pavir.5KG508000, Pavir.3NG119600, Pavir.9NG322700, Pavir.7KG003500, Pavir.5NG472100, Pavir.6KG186400, Pavir.9KG299600,
Pavir.J616900, Pavir.9NG689100, Pavir.3KG217600, Pavir.2KG358600, Pavir.8KG020400, Pavir.8NG178900, Pavir.4KG343200, Pavir.4NG050800, Pavir.3KG464800, Pavir.4KG227900, Pavir.2KG135200, Pavir.5NG628900, Pavir.4KG373200, Pavir.5NG361400, Pavir.3KG269900, Pavir.9KG532500, Pavir.1KG428800, Pavir.6KG025600, Pavir.1NG111800, Pavir.2NG406000, Pavir.J668400, Pavir.8KG340900, Pavir.9NG562600, Pavir.3KG053000, Pavir.7KG019700,
Pavir.1NG443600, Pavir.6NG220900, Pavir.7KG435100, Pavir.2NG204400, Pavir.9NG048200, Pavir.2NG153100, Pavir.6NG053000, Pavir.6KG416400, Pavir.2KG429800, Pavir.9NG498600, Pavir.5NG145600, Pavir.9NG417500, Pavir.9NG486300, Pavir.7KG238500, Pavir.5NG528200, Pavir.2NG637800, Pavir.8NG323400, Pavir.5NG173000, Pavir.1KG538800, Pavir.6NG367800, Pavir.J506900, Pavir.2NG018200, Pavir.3KG511200, Pavir.5KG120700, Pavir.7KG096400,
Pavir.9NG045200, Pavir.4KG171900, Pavir.8KG014300, Pavir.5KG486100, Pavir.1NG314900, Pavir.9NG361200, Pavir.7NG010100, Pavir.2NG027400, Pavir.6NG356900, Pavir.8NG103700, Pavir.5NG622800, Pavir.3KG437400, Pavir.9KG442500, Pavir.5NG632200, Pavir.6NG368300, Pavir.9NG584900, Pavir.9KG341000, Pavir.4KG308100, Pavir.5NG498700, Pavir.1NG500000, Pavir.9KG078200, Pavir.8NG183400, Pavir.5KG188300, Pavir.7KG406200, Pavir.9KG561300,
Pavir.7NG147900, Pavir.1NG163400, Pavir.5NG406100, Pavir.5NG008600, Pavir.9KG575600, Pavir.9NG751600, Pavir.5NG025600, Pavir.3KG338900, Pavir.2NG098100, Pavir.9NG637300, Pavir.9KG105600, Pavir.6NG102900, Pavir.8NG159700, Pavir.9KG490100, Pavir.2NG281000, Pavir.1KG130600, Pavir.4KG213900, Pavir.9NG208000, Pavir.5KG382800, Pavir.J563000, Pavir.9NG805100, Pavir.J175100, Pavir.9NG200100, Pavir.7KG072400, Pavir.1KG546300,
Pavir.2KG394100, Pavir.J704800, Pavir.5KG150800, Pavir.7NG163300, Pavir.2NG346600, Pavir.3KG453200, Pavir.2KG318100, Pavir.5NG375400, Pavir.1NG448500, Pavir.8KG386100, Pavir.4KG401600, Pavir.3KG248500, Pavir.8NG072100, Pavir.1KG211200, Pavir.6NG370500, Pavir.9NG455000, Pavir.6KG017200, Pavir.5KG381900, Pavir.J373600, Pavir.9KG494100, Pavir.3NG056300, Pavir.5KG012300, Pavir.8KG062100, Pavir.3NG151100, Pavir.3KG163400,
Pavir.4KG234000, Pavir.4NG284800, Pavir.6NG262800, Pavir.J425000, Pavir.1NG539100, Pavir.1NG226700, Pavir.8NG153300, Pavir.3KG151300, Pavir.2KG283900, Pavir.1NG164800, Pavir.5NG186700, Pavir.5KG209100, Pavir.5NG456400, Pavir.4NG226300, Pavir.8NG102500, Pavir.6NG256300, Pavir.5NG254500, Pavir.3KG488500, Pavir.6KG009000, Pavir.7KG276700, Pavir.9KG549600, Pavir.9NG741800, Pavir.5NG043400, Pavir.9KG584400, Pavir.2NG525400,
Pavir.5NG361700, Pavir.7NG061600, Pavir.6KG076700, Pavir.8NG353800, Pavir.7KG263500, Pavir.1KG454800, Pavir.3NG095200, Pavir.7NG287500, Pavir.8KG353900, Pavir.2KG318200, Pavir.1NG526700, Pavir.1KG270100, Pavir.1KG106200, Pavir.1NG001100, Pavir.7KG321300, Pavir.6KG278700, Pavir.8NG252400, Pavir.J531100, Pavir.9NG588300, Pavir.1NG485000, Pavir.7KG293300, Pavir.J547100, Pavir.7KG015100, Pavir.9NG102500, Pavir.5KG236700,
Pavir.5NG580400, Pavir.1NG400300, Pavir.8KG375200, Pavir.7NG445800, Pavir.5KG150600, Pavir.9KG396200, Pavir.9NG055300, Pavir.6KG338300, Pavir.8KG215800, Pavir.4KG058300, Pavir.9NG415200, Pavir.9NG537400, Pavir.6KG038000, Pavir.9NG250500, Pavir.9KG147100, Pavir.J236500, Pavir.7NG340400, Pavir.4NG239400, Pavir.6NG349000, Pavir.4KG290900, Pavir.5NG157600, Pavir.1NG095500, Pavir.5KG117900, Pavir.2NG484500, Pavir.5KG529300,
Pavir.5NG484400, Pavir.2KG038200, Pavir.7NG364800, Pavir.1KG182000, Pavir.1NG512100, Pavir.9NG854100, Pavir.5NG290700, Pavir.1NG053900, Pavir.5NG397900, Pavir.2KG326600, Pavir.2NG632700, Pavir.9NG438200, Pavir.1NG466600, Pavir.8NG260100, Pavir.9KG377800, Pavir.J111300, Pavir.9KG342000, Pavir.6KG405200, Pavir.9KG333500, Pavir.J091300, Pavir.1KG340600, Pavir.6KG338700, Pavir.2KG193200, Pavir.1NG075400, Pavir.2NG289400,
Pavir.4NG015100, Pavir.4KG090400, Pavir.2KG338300, Pavir.4KG108900, Pavir.1KG374600, Pavir.2KG188900, Pavir.6KG359000, Pavir.8KG303400, Pavir.5KG185900, Pavir.1KG243600, Pavir.5NG269200, Pavir.9KG159700, Pavir.8NG330600, Pavir.2NG563100, Pavir.3NG008100, Pavir.7NG192400, Pavir.7KG339200, Pavir.5KG619800, Pavir.J364100, Pavir.1NG258300, Pavir.5KG468700, Pavir.7NG066100, Pavir.4KG216300, Pavir.4KG147600, Pavir.1KG125900,
Pavir.2NG361000, Pavir.7KG108500, Pavir.8NG005300, Pavir.3KG055700, Pavir.4KG349900, Pavir.9NG626100, Pavir.9KG455700, Pavir.9NG091200, Pavir.9NG280900, Pavir.3NG180000, Pavir.5NG083300, Pavir.1KG555600, Pavir.9NG059900, Pavir.2KG425700, Pavir.1KG163300, Pavir.8NG130900, Pavir.7NG007000, Pavir.6NG091500, Pavir.1NG546200, Pavir.5NG591600, Pavir.1NG240900, Pavir.7NG168600, Pavir.9NG818600, Pavir.9NG489900, Pavir.3KG077900,
Pavir.3NG135700, Pavir.9KG242400, Pavir.6NG010300, Pavir.3KG160500, Pavir.1KG203100, Pavir.3NG128400, Pavir.J608300, Pavir.7KG150900, Pavir.6KG181800, Pavir.2KG191100, Pavir.7NG030200, Pavir.9NG677600, Pavir.4NG107300, Pavir.4NG160100, Pavir.8KG076300, Pavir.8KG375900, Pavir.4KG212200, Pavir.3KG356100, Pavir.2KG179100, Pavir.4NG052600, Pavir.2NG431700, Pavir.1NG070100, Pavir.5NG629400, Pavir.1KG197100, Pavir.7NG348800,
Pavir.9NG060800, Pavir.3KG066300, Pavir.2NG322600, Pavir.9NG399200, Pavir.2NG000800, Pavir.1NG406200, Pavir.6NG355100, Pavir.6NG102400, Pavir.5NG643800, Pavir.3KG201700, Pavir.5KG109300, Pavir.3KG029000, Pavir.8NG092200, Pavir.5NG337000, Pavir.2KG585200, Pavir.2NG637700, Pavir.7KG046700, Pavir.5NG020500, Pavir.1KG417900, Pavir.6NG189700, Pavir.7NG380000, Pavir.1KG380600, Pavir.9KG534800, Pavir.3NG311800, Pavir.3KG484000,
Pavir.J076500, Pavir.5KG071100, Pavir.3NG310300, Pavir.4KG149600, Pavir.6NG076400, Pavir.8NG193500, Pavir.J343600, Pavir.8NG277400, Pavir.2NG376700, Pavir.4KG370200, Pavir.5KG128500, Pavir.2KG013100, Pavir.1NG253100, Pavir.5KG510300, Pavir.1KG427000, Pavir.8NG303300, Pavir.4KG049700, Pavir.9NG221700, Pavir.1KG160600, Pavir.4KG260300, Pavir.5NG444900, Pavir.6NG283200, Pavir.8NG209300, Pavir.4NG190800, Pavir.7NG128900,
Pavir.9KG169600, Pavir.6KG075700, Pavir.3NG177100, Pavir.8NG125000, Pavir.7KG192300, Pavir.8NG124700, Pavir.1NG008100, Pavir.J517700, Pavir.1KG268200, Pavir.4NG248900, Pavir.5KG308400, Pavir.9NG665900, Pavir.2KG138500, Pavir.3KG095500, Pavir.8NG087400, Pavir.6NG000300, Pavir.5KG245700, Pavir.6KG233100, Pavir.9KG303300, Pavir.7NG436100, Pavir.6NG050600, Pavir.2NG229800, Pavir.7NG295800, Pavir.5KG077700, Pavir.5KG055400,
Pavir.9NG785700, Pavir.7NG268500, Pavir.9KG156100, Pavir.1KG343300, Pavir.6NG065600, Pavir.5NG409100, Pavir.1NG031700, Pavir.7KG024900, Pavir.6NG118000, Pavir.1NG155800, Pavir.2NG050400, Pavir.1KG432300, Pavir.9KG108200, Pavir.7NG087600, Pavir.4KG194600, Pavir.2NG582400, Pavir.8NG032300, Pavir.J258000, Pavir.1KG123200, Pavir.7KG016600, Pavir.6KG415100, Pavir.8KG290800, Pavir.2KG033200, Pavir.5KG092000, Pavir.2KG446700,
Pavir.6KG332800, Pavir.9NG754200, Pavir.6KG040400, Pavir.7KG009100, Pavir.4KG053600, Pavir.6KG415600, Pavir.5KG374400, Pavir.8NG317700, Pavir.9NG501500, Pavir.9NG317600, Pavir.8KG141400, Pavir.6NG273700, Pavir.1NG497900, Pavir.6NG347200, Pavir.3KG387600, Pavir.4NG298900, Pavir.3KG003700, Pavir.2NG226300, Pavir.4KG172600, Pavir.9NG082400, Pavir.2NG166400, Pavir.5KG054500, Pavir.2NG026400, Pavir.6KG035400, Pavir.1KG480100,
Pavir.6NG288300, Pavir.8KG034600, Pavir.2KG084200, Pavir.2NG252100, Pavir.3NG254300, Pavir.2NG291400, Pavir.9NG455400, Pavir.4NG084600, Pavir.5KG054400, Pavir.7NG037200, Pavir.6KG334300, Pavir.2KG076800, Pavir.6KG063100, Pavir.7NG007800, Pavir.7KG218400, Pavir.5NG447500, Pavir.9KG553700, Pavir.1NG516000, Pavir.8KG133300, Pavir.6NG023400, Pavir.2NG554900, Pavir.7KG313200, Pavir.4NG264300, Pavir.2NG648700, Pavir.4NG155400,
Pavir.4NG191700, Pavir.7KG203000, Pavir.3KG454500, Pavir.9NG054600, Pavir.5KG084900, Pavir.5NG158800, Pavir.2KG528700, Pavir.4KG060300, Pavir.9NG801700, Pavir.5NG421000, Pavir.9NG215500, Pavir.3NG037800, Pavir.1KG369300, Pavir.1KG091800, Pavir.9NG031100, Pavir.7NG345200, Pavir.7KG286200, Pavir.1KG302700, Pavir.4KG161100, Pavir.1NG316200, Pavir.4NG089600, Pavir.8NG291000, Pavir.6KG033700, Pavir.1KG366200, Pavir.9KG555800,
Pavir.5NG582700, Pavir.2NG468200, Pavir.1KG150300, Pavir.6NG173400, Pavir.9KG499700, Pavir.3KG301200, Pavir.9NG506600, Pavir.9KG519100, Pavir.2NG053300, Pavir.5NG325100, Pavir.9NG846000, Pavir.5KG484400, Pavir.6NG018900, Pavir.9NG783300, Pavir.5KG046600, Pavir.5NG058100, Pavir.2NG526600, Pavir.5KG666300, Pavir.9NG124200, Pavir.6KG258600, Pavir.2NG364700, Pavir.7NG055000, Pavir.J119900, Pavir.7NG411000, Pavir.J041900,
Pavir.6KG328000, Pavir.3KG060600, Pavir.J166100, Pavir.5NG524600, Pavir.1KG346400, Pavir.9KG333100, Pavir.9NG362400, Pavir.2NG163700, Pavir.7KG407800, Pavir.5KG385300, Pavir.5NG076800, Pavir.5NG592400, Pavir.1KG455700, Pavir.8NG035200, Pavir.5KG309600, Pavir.2KG477900, Pavir.J333300, Pavir.2NG467000, Pavir.3NG292000, Pavir.4KG092000, Pavir.8NG299300, Pavir.6KG187900, Pavir.1KG023100, Pavir.3NG110100, Pavir.9NG633900,
Pavir.2KG287200, Pavir.8KG208200, Pavir.2NG152600, Pavir.3KG234800, Pavir.J242800, Pavir.J157600, Pavir.5KG497700, Pavir.3KG366400, Pavir.4NG240000, Pavir.6NG281900, Pavir.7NG185000, Pavir.8NG060700, Pavir.5NG025300, Pavir.7KG042000, Pavir.7KG254000, Pavir.J368500, Pavir.3NG283400, Pavir.2KG050500, Pavir.1NG194000, Pavir.1KG257300, Pavir.5NG371900, Pavir.5KG755000, Pavir.4NG189200, Pavir.1KG274400, Pavir.4NG077000,
Pavir.5KG284000, Pavir.J460500, Pavir.3NG118400, Pavir.7KG326100, Pavir.2NG619500, Pavir.3NG238400, Pavir.1NG015000, Pavir.4KG348200, Pavir.J007200, Pavir.2NG250700, Pavir.1KG323500, Pavir.6KG012900, Pavir.3KG109100, Pavir.3KG369100, Pavir.4NG301000, Pavir.3KG498100, Pavir.9KG521400, Pavir.6NG055000, Pavir.5KG731100, Pavir.9NG207900, Pavir.1NG501500, Pavir.J133200, Pavir.5NG457300, Pavir.8NG291300, Pavir.4KG026700,
Pavir.8NG211200, Pavir.2KG244500, Pavir.5NG037300, Pavir.9NG735300, Pavir.3KG357600, Pavir.3NG080200, Pavir.5KG777500, Pavir.5KG157500, Pavir.1NG481500, Pavir.8KG242700, Pavir.2NG170600, Pavir.9NG429700, Pavir.4NG207300, Pavir.9NG288700, Pavir.7KG400800, Pavir.9KG187100, Pavir.3KG506100, Pavir.5KG646600, Pavir.3KG504400, Pavir.3KG315900, Pavir.7NG436800, Pavir.1KG355700, Pavir.9NG461200, Pavir.5KG766500, Pavir.2KG433700,
Pavir.9KG073800, Pavir.1KG363200, Pavir.J322700, Pavir.2KG040400, Pavir.4NG167800, Pavir.8KG106800, Pavir.9KG476000, Pavir.9KG480100, Pavir.4NG185800, Pavir.6NG201500, Pavir.5NG443100, Pavir.7KG240900, Pavir.9KG322600, Pavir.7NG025700, Pavir.2NG120200, Pavir.4KG411800, Pavir.7KG144700, Pavir.J245600, Pavir.9KG609800, Pavir.2KG272200, Pavir.7KG153700, Pavir.1NG247000, Pavir.J360900, Pavir.5KG578400, Pavir.2NG420700,
Pavir.8KG078100, Pavir.7NG078300, Pavir.6KG262900, Pavir.1NG296600, Pavir.6KG256200, Pavir.7NG140600, Pavir.2NG173300, Pavir.6KG348100, Pavir.3KG449700, Pavir.6KG202400, Pavir.3NG312000, Pavir.3NG157500, Pavir.3KG164600, Pavir.2NG437500, Pavir.2NG034800, Pavir.4KG267900, Pavir.9NG819500, Pavir.J594100, Pavir.J006400, Pavir.2KG529700, Pavir.1KG036800, Pavir.6KG146000, Pavir.5NG105600, Pavir.1NG124000, Pavir.2KG206600,
Pavir.2NG289700, Pavir.9KG560500, Pavir.9NG029700, Pavir.9KG078000, Pavir.6NG294800, Pavir.4NG232500, Pavir.9KG623600, Pavir.8NG243800, Pavir.5NG523200, Pavir.9NG141200, Pavir.5NG020900, Pavir.5NG480600, Pavir.8KG287500, Pavir.5KG158900, Pavir.3NG084100, Pavir.4NG013100, Pavir.9NG659300, Pavir.5NG511900, Pavir.6KG099500, Pavir.6KG155300, Pavir.4KG253500, Pavir.2NG630000, Pavir.5NG515600, Pavir.1KG480000, Pavir.3KG536100,
Pavir.1NG183000, Pavir.5KG077200, Pavir.6NG171600, Pavir.9NG627400, Pavir.5NG513700, Pavir.7NG109100, Pavir.3KG568200, Pavir.3KG144700, Pavir.6KG234400, Pavir.2NG260100, Pavir.2NG154500, Pavir.8KG231500, Pavir.5NG053800, Pavir.2KG115100, Pavir.5KG665400, Pavir.9NG821300, Pavir.2NG462000, Pavir.2KG389600, Pavir.J737300, Pavir.9NG098100, Pavir.2NG429100, Pavir.3KG382900, Pavir.5KG327800, Pavir.5NG523500, Pavir.7NG149000,
Pavir.6KG357600, Pavir.5NG137900, Pavir.3KG326200, Pavir.1NG001300, Pavir.4NG303800, Pavir.3KG386100, Pavir.1KG085400, Pavir.1NG078800, Pavir.1KG528900, Pavir.9KG185900, Pavir.8NG268800, Pavir.6KG315500, Pavir.2NG597500, Pavir.3KG477000, Pavir.3KG532600, Pavir.7KG102900, Pavir.3KG404500, Pavir.6NG089000, Pavir.3NG108800, Pavir.2KG300700, Pavir.1KG525900, Pavir.2NG376400, Pavir.8NG051500, Pavir.8NG105000, Pavir.9KG329900,
Pavir.9KG284100, Pavir.6NG046300, Pavir.7NG367400, Pavir.J258800, Pavir.J267600, Pavir.9KG464800, Pavir.J108800, Pavir.5KG340400, Pavir.1KG305700, Pavir.9NG087800, Pavir.7KG191100, Pavir.3NG094500, Pavir.1NG344000, Pavir.5NG235400, Pavir.9NG448100, Pavir.J165000, Pavir.2NG573000, Pavir.9KG330100, Pavir.8KG063900, Pavir.7KG081500, Pavir.1NG217000, Pavir.2NG216200, Pavir.J689900, Pavir.4KG072300, Pavir.8KG078200,
Pavir.2NG477400, Pavir.6NG153300, Pavir.5NG010200, Pavir.9KG489100, Pavir.8NG213400, Pavir.5KG325800, Pavir.1NG295800, Pavir.4KG297400, Pavir.8KG079600, Pavir.2NG013500, Pavir.1KG395200, Pavir.5KG443200, Pavir.9NG072100, Pavir.J205400, Pavir.7NG313900, Pavir.7KG252200, Pavir.9NG324700, Pavir.9KG567900, Pavir.1NG080900, Pavir.9NG787200, Pavir.8KG156200, Pavir.8NG311400, Pavir.2KG324200, Pavir.7KG075400, Pavir.5KG096100,
Pavir.7NG259900, Pavir.3KG065200, Pavir.4KG222900, Pavir.3NG317800, Pavir.3KG553500, Pavir.4KG403800, Pavir.9NG230900, Pavir.9NG276500, Pavir.1KG031400, Pavir.6NG244900, Pavir.3KG490300, Pavir.J011000, Pavir.6NG079500, Pavir.7KG275700, Pavir.8NG243500, Pavir.5NG295000, Pavir.9KG071400, Pavir.3KG341700, Pavir.1NG490800, Pavir.5NG100500, Pavir.1NG019200, Pavir.7KG229500, Pavir.7NG237100, Pavir.9NG529900, Pavir.3KG301500,
Pavir.3KG300400, Pavir.5KG421100, Pavir.5KG681100, Pavir.2NG416600, Pavir.5NG125300, Pavir.5KG241700, Pavir.5NG087400, Pavir.2NG128500, Pavir.5NG631800, Pavir.1KG194600, Pavir.8NG046200, Pavir.3KG451000, Pavir.J476800, Pavir.9KG595600, Pavir.J614400, Pavir.8NG206600, Pavir.9NG119200, Pavir.7NG068200, Pavir.J028800, Pavir.7NG421500, Pavir.1NG562900, Pavir.9KG344200, Pavir.9NG036600, Pavir.1NG292200, Pavir.2KG280600,
Pavir.1KG176000, Pavir.4NG014400, Pavir.2NG122400, Pavir.3KG500900, Pavir.5KG473200, Pavir.7NG322100, Pavir.5KG115700, Pavir.9KG361600, Pavir.5KG294100, Pavir.J600000, Pavir.6KG399100, Pavir.4NG016800, Pavir.8KG171900, Pavir.4KG402300, Pavir.8NG027300, Pavir.5KG587900, Pavir.3KG316900, Pavir.5NG318900, Pavir.5NG331400, Pavir.3NG252900, Pavir.9KG431400, Pavir.4KG158800, Pavir.1KG085300, Pavir.3KG256000, Pavir.5NG372900,
Pavir.6NG045800, Pavir.9KG486600, Pavir.1KG105000, Pavir.9NG756200, Pavir.6NG009400, Pavir.9NG119000, Pavir.9NG701100, Pavir.7NG170300, Pavir.J080700, Pavir.1NG498600, Pavir.7NG421400, Pavir.6KG372100, Pavir.3KG041500, Pavir.8KG194400, Pavir.9NG069500, Pavir.5KG189100, Pavir.4NG241600, Pavir.5NG537300, Pavir.6NG031700, Pavir.2KG388200, Pavir.7NG393300, Pavir.5NG408700, Pavir.1KG304500, Pavir.J492700, Pavir.5KG579900,
Pavir.5KG376600, Pavir.2KG268800, Pavir.J521700, Pavir.3KG165000, Pavir.8KG375600, Pavir.7KG410700, Pavir.4NG109000, Pavir.J624800, Pavir.8KG166600, Pavir.J241000, Pavir.6NG037000, Pavir.5NG541800, Pavir.1KG548600, Pavir.4KG084000, Pavir.9KG214900, Pavir.3KG214800, Pavir.8KG348700, Pavir.4NG273100, Pavir.1KG397400, Pavir.1NG003600, Pavir.3KG278300, Pavir.1NG229600, Pavir.3NG222600, Pavir.9NG419300, Pavir.1KG374700,
Pavir.5KG749400, Pavir.5KG686400, Pavir.1NG249700, Pavir.J569200, Pavir.3NG307800, Pavir.7NG035100, Pavir.5KG186700, Pavir.6NG125500, Pavir.7KG391800, Pavir.5KG223300, Pavir.8KG115800, Pavir.8KG210800, Pavir.5KG336700, Pavir.1KG410400, Pavir.5NG484100, Pavir.5KG511900, Pavir.2KG486400, Pavir.8NG246700, Pavir.6NG351500, Pavir.9NG012800, Pavir.1KG124700, Pavir.7KG410800, Pavir.6NG242300, Pavir.5KG490300, Pavir.9NG778300,
Pavir.8KG382300, Pavir.3KG379200, Pavir.2KG253900, Pavir.9NG663300, Pavir.9NG500600, Pavir.3KG398100, Pavir.6NG306500, Pavir.2NG114900, Pavir.5KG373000, Pavir.J411400, Pavir.5NG570400, Pavir.4NG327600, Pavir.9KG434000, Pavir.5KG331400, Pavir.6KG153500, Pavir.9NG125300, Pavir.3NG239700, Pavir.9KG546600, Pavir.4KG094300, Pavir.J408500, Pavir.9NG716500, Pavir.2KG301900, Pavir.9KG001700, Pavir.5NG639900, Pavir.4NG232600,
Pavir.6KG183300, Pavir.7KG309000, Pavir.3KG337400, Pavir.5KG039500, Pavir.7NG385700, Pavir.3NG293500, Pavir.2NG641600, Pavir.2KG288000, Pavir.3KG544700, Pavir.J525300, Pavir.8KG303300, Pavir.7NG406800, Pavir.2NG586500, Pavir.8KG363800, Pavir.7KG014700, Pavir.5NG057100, Pavir.2NG543800, Pavir.9KG252400, Pavir.2NG153500, Pavir.5NG311500, Pavir.1NG322400, Pavir.7NG160900, Pavir.9NG549300, Pavir.3KG563300, Pavir.9NG733900,
Pavir.J753100, Pavir.1NG244400, Pavir.J681600, Pavir.9NG637800, Pavir.9NG015500, Pavir.7KG202200, Pavir.5KG722800, Pavir.8NG237400, Pavir.7NG002900, Pavir.J065600, Pavir.1NG375500, Pavir.7KG137000, Pavir.5KG291200, Pavir.5NG556400, Pavir.9NG777400, Pavir.6KG133200, Pavir.8NG013900, Pavir.4NG317700, Pavir.3NG289900, Pavir.9KG082400, Pavir.7NG379100, Pavir.6KG248500, Pavir.6NG142700, Pavir.1NG113700, Pavir.2NG432800,
Pavir.3NG150100, Pavir.7NG015200, Pavir.1KG462800, Pavir.2KG314600, Pavir.5KG598800, Pavir.8KG350900, Pavir.3KG326800, Pavir.6NG136900, Pavir.9NG090000, Pavir.2NG473400, Pavir.1KG138600, Pavir.J404100, Pavir.6KG404800, Pavir.4KG194200, Pavir.3KG197900, Pavir.4NG116200, Pavir.4NG144500, Pavir.4KG221100, Pavir.4NG268200, Pavir.9KG436700, Pavir.4KG403000, Pavir.1NG435100, Pavir.6KG029700, Pavir.2KG048600, Pavir.6KG132400,
Pavir.9NG179800, Pavir.7NG103400, Pavir.6NG279200, Pavir.1KG415800, Pavir.6NG362800, Pavir.1NG235200, Pavir.5KG060600, Pavir.5KG191500, Pavir.2NG198300, Pavir.5KG551500, Pavir.4KG224900, Pavir.3KG558700, Pavir.3KG574500, Pavir.1NG128500, Pavir.7NG223400, Pavir.9NG580800, Pavir.7KG154700, Pavir.J033400, Pavir.5NG618100, Pavir.9NG815000, Pavir.7KG076200, Pavir.4NG006000, Pavir.4NG067900, Pavir.6NG146900, Pavir.4NG149800,
Pavir.2NG453800, Pavir.5KG257000, Pavir.9KG271400, Pavir.4NG112900, Pavir.6KG408800, Pavir.4KG374100, Pavir.J194600, Pavir.5KG505100, Pavir.1KG333300, Pavir.4KG136000, Pavir.6NG109600, Pavir.9KG008000, Pavir.3NG198600, Pavir.6NG327600, Pavir.3KG530600, Pavir.J204600, Pavir.2NG150200, Pavir.5KG261900, Pavir.7NG039800, Pavir.6KG271700, Pavir.6KG242200, Pavir.9NG259000, Pavir.5NG138000, Pavir.7NG430100, Pavir.4KG385000,
Pavir.5KG113200, Pavir.3NG047900, Pavir.J656600, Pavir.1KG470300, Pavir.5NG370600, Pavir.8NG006500, Pavir.3KG223800, Pavir.3KG171700, Pavir.9NG530500, Pavir.5KG160900, Pavir.2KG050000, Pavir.2NG108800, Pavir.7NG088000, Pavir.5NG423200, Pavir.5NG563800, Pavir.8KG029700, Pavir.4NG306500, Pavir.J484800, Pavir.J446800, Pavir.2NG108100, Pavir.6KG255600, Pavir.1NG504200, Pavir.J439700, Pavir.9NG712500, Pavir.9NG005000,
Pavir.6NG355700, Pavir.2NG445700, Pavir.3KG491700, Pavir.8KG079800, Pavir.9KG141400, Pavir.8KG379900, Pavir.J141700, Pavir.7NG225900, Pavir.7KG198200, Pavir.9NG132600, Pavir.1NG232500, Pavir.5NG587300, Pavir.7NG252700, Pavir.8KG147200, Pavir.8KG223900, Pavir.9NG076100, Pavir.1NG416200, Pavir.1NG557800, Pavir.4KG346300, Pavir.2NG592400, Pavir.J690700, Pavir.8NG030700, Pavir.9KG362600, Pavir.5NG373800, Pavir.2KG327900,
Pavir.2NG638400, Pavir.J529700, Pavir.1NG464400, Pavir.5NG415700, Pavir.9NG013300, Pavir.4NG075700, Pavir.4NG250100, Pavir.5KG365300, Pavir.3KG123800, Pavir.1NG538000, Pavir.5NG113200, Pavir.9KG154200, Pavir.9KG419100, Pavir.J260100, Pavir.5KG769800, Pavir.1KG372700, Pavir.J541200, Pavir.J538500, Pavir.9NG786400, Pavir.8NG078700, Pavir.2KG283300, Pavir.5NG617300, Pavir.1KG024600, Pavir.2NG154200, Pavir.4KG002200
